Teichoic acid biosynthesis - Natrinema zhouii
KEGG pathway nay00552
Organism: Natrinema zhouii (Prokaryotes > Archaea > Methanobacteriota > Natrinema)
Genes are placed on KEGG's reference pathway by orthology. The organism may not use every step.
Class: Metabolism > Glycan biosynthesis and metabolism

Reactions:
* di-trans,poly-cis-Undecaprenyl diphosphate => di-trans,poly-cis-Undecaprenyl phosphate. di-trans,poly-cis-Undecaprenyl diphosphate + H2O <=> di-trans,poly-cis-Undecaprenyl phosphate + Orthophosphate (R05627, EC 3.6.1.27). Catalysed by undecaprenyl-diphosphatase: HYG81_03905.
